# Predicted complex ADNP2-RASL11A-RTF2
Organism: Homo sapiens
Complex Portal accession: CPX-24689

Components:
- ADNP2 (Activity-dependent neuroprotector homeobox protein 2, UniProt Q6IQ32)
- RASL11A (Ras-like protein family member 11A, UniProt Q6T310)
- RTF2 (Replication termination factor 2, UniProt Q9BY42)

hu.MAP: huMAP3_00559.1
Evidence: machine learning method evidence used in automatic assertion (ECO:0008004)